EMBL GEMs Thiomicrospira pelophila DSM 1534: Reactions with no subsystem
Organism: Thiomicrospira pelophila DSM 1534
6 reactions and 6 genes.

1. Alcohol dehydrogenase (propanol) (ALCD3), EC 1.1.1.202
   Nicotinamide adenine dinucleotide + 1-Propanol <=> H+ + Nicotinamide adenine dinucleotide - reduced + Propanal  (cytosol)
   Genes: WP_029933600.1

2. CYSS2, EC 2.5.1.47
   O-Acetyl-L-serine + Thiosulfate => Acetate + S-Sulfo-L-cysteine  (cytosol)
   Genes: WP_029934801.1

3. Glutaredoxin reductase (GRXR), EC 1.8.4.2
   Glutaredoxin (oxidized) + 2 Reduced glutathione => Glutaredoxin (reduced) + Oxidized glutathione  (cytosol)
   Genes: WP_029933695.1 or WP_029935952.1

4. Hydroxymethylglutaryl CoA synthase (ir) (HMGCOASi), EC 2.3.3.10
   Acetoacetyl-CoA + Acetyl-CoA + H2O => Coenzyme A + H+ + Hydroxymethylglutaryl CoA  (cytosol)
   Genes: WP_029935829.1

5. Hydroxymethylglutaryl CoA reductase (ir) (HMGCOARi), EC 1.1.1.34
   2 H+ + 2 Nicotinamide adenine dinucleotide phosphate - reduced + Hydroxymethylglutaryl CoA => Coenzyme A + 2 Nicotinamide adenine dinucleotide phosphate + R Mevalonate  (cytosol)
   Genes: WP_038125940.1

6. Biomass reaction (Growth)
   0.000215957 10-Formyltetrahydrofolate + 0.497466 L-Alanine + 0.000215957 S-Adenosyl-L-methionine + 0.286451 L-Arginine + 0.233442 L-Asparagine + 0.233442 L-Aspartate + 52.4155 ATP + 0.00504062 Calcium + 0.00504062 Chloride + 0.000557809 Coenzyme A + 9.68419e-05 Co2+ + 0.129292 CTP + 0.000686609 Cu2+ + 0.0886878 L-Cysteine + 0.0253397 DATP + 0.0261638 DCTP + 0.0261638 DGTP + 0.0253397 DTTP + 0.000215957 Flavin adenine dinucleotide oxidized + 0.00650293 Fe2+ + 0.00756142 Fe3+ + 0.254849 L-Glutamine + 0.254849 L-Glutamate + 0.59329 Glycine + 0.208303 GTP + 47.0666 H2O + 0.0917461 L-Histidine + 0.281354 L-Isoleucine + 0.189029 Potassium + 0.436303 L-Leucine + 0.332324 L-Lysine + 0.148832 L-Methionine + 0.00840103 Magnesium + 0.000215957 5,10-Methylenetetrahydrofolate + 0.000669178 Mn2+ + 9.68419e-05 Menaquinol 8 + 0.00177318 Nicotinamide adenine dinucleotide + 0.000432883 Nicotinamide adenine dinucleotide phosphate + 0.179414 L-Phenylalanine + 0.214074 L-Proline + 0.000215957 Pyridoxal 5'-phosphate + 0.000215957 Riboflavin + 0.208977 L-Serine + 0.004201 Sulfate + 0.000215957 5,6,7,8-Tetrahydrofolate + 0.000215957 Thiamine diphosphate + 0.245675 L-Threonine + 0.0550478 L-Tryptophan + 0.133541 L-Tyrosine + 0.0968419 Undecaprenyl-diphospho-N-acetylmuramoyl-(N-acetylglucosamine)-L-ala-D-glu-meso-2,6-diaminopimeloyl-D-ala-D-ala + 0.139553 UTP + 0.409798 L-Valine + 0.000330231 Zinc => 52.2462 ADP + 52.2462 H+ + 52.242 Phosphate + 0.749462 Diphosphate  (cytosol)

Genes: WP_029933600.1, WP_029934801.1, WP_029933695.1, WP_029935952.1, WP_038125940.1, WP_029935829.1